# Butanoate metabolism - Yersinia kristensenii
KEGG pathway yki00650
Organism: Yersinia kristensenii (Prokaryotes > Bacteria > Enterobacteria > Yersinia)
The steps and any description are KEGG's general ones. This genome's genes are matched to them by orthology.
Class: Metabolism > Carbohydrate metabolism

GABA (gamma-Aminobutyrate) shunt (module M00027, partly present)
(1) L-Glutamate => 4-Aminobutanoate. L-Glutamate <=> 4-Aminobutanoate + CO2 (R00261, EC 4.1.1.15). Catalysed by glutamate decarboxylase: HRD70_01725.
(2) 4-Aminobutanoate <=> Succinate semialdehyde. Reaction R01648 or R10178. No gene is listed for this step.
(3) Succinate semialdehyde => Succinate. Succinate semialdehyde + NAD+ + H2O <=> Succinate + NADH + H+ (R00713, EC 1.2.1.16). Catalysed by succinate-semialdehyde dehydrogenase / glutarate-semialdehyde dehydrogenase: HRD70_02235. Alternatively: Succinate semialdehyde + NADP+ + H2O <=> Succinate + NADPH + H+ (R00714, EC 1.2.1.16, 1.2.1.79). Catalysed by succinate-semialdehyde dehydrogenase / glutarate-semialdehyde dehydrogenase: HRD70_02235.

Further reactions
Acetyl-CoA <=> Acetoacetyl-CoA. 2 Acetyl-CoA <=> CoA + Acetoacetyl-CoA (R00238, EC 2.3.1.9). Catalysed by acetyl-CoA C-acetyltransferase: HRD70_02615.
Acetoacetyl-CoA <=> Acetoacetate. Acetoacetyl-CoA + Acetate <=> Acetoacetate + Acetyl-CoA (R01359, EC 2.8.3.8). Catalysed by acetate CoA/acetoacetate CoA-transferase alpha subunit: atoD (HRD70_02600); acetate CoA/acetoacetate CoA-transferase beta subunit: HRD70_02605.
Succinate <=> Fumarate. Quinone + Succinate <=> Hydroquinone + Fumarate (R02164, EC 1.3.5.1). Catalysed by succinate dehydrogenase flavoprotein subunit: sdhA (HRD70_19690); succinate dehydrogenase iron-sulfur subunit: HRD70_19685; succinate dehydrogenase cytochrome b subunit: sdhC (HRD70_19700); succinate dehydrogenase membrane anchor subunit: sdhD (HRD70_19695); succinate dehydrogenase flavoprotein subunit: frdA (HRD70_06750); succinate dehydrogenase iron-sulfur subunit: HRD70_06745; succinate dehydrogenase subunit C: frdC (HRD70_06740); succinate dehydrogenase subunit D: frdD (HRD70_06735).
Pyruvate => Acetyl-CoA. Acetyl-CoA + Formate <=> CoA + Pyruvate (R00212, EC 2.3.1.54). Catalysed by formate C-acetyltransferase: pflB (HRD70_12545), pflB (HRD70_00820).
Pyruvate => (S)-2-Acetolactate. (S)-2-Acetolactate + CO2 <=> 2 Pyruvate (R00226, EC 2.2.1.6). Catalysed by acetolactate synthase I/II/III large subunit: ilvI (HRD70_08210), ilvB (HRD70_15345), HRD70_05245; acetolactate synthase I/III small subunit: ilvN (HRD70_08215), ilvN (HRD70_15340); acetolactate synthase II small subunit: ilvM (HRD70_05250).
(R)-Acetoin <=> (R,R)-Butane-2,3-diol. (R,R)-Butane-2,3-diol + NAD+ <=> (R)-Acetoin + NADH + H+ (R02946, EC 1.1.1.4). Catalysed by meso-butanediol dehydrogenase / (S,S)-butanediol dehydrogenase / diacetyl reductase: HRD70_06220.
Diacetyl => (R)-Acetoin. (R)-Acetoin + NAD+ <=> Diacetyl + NADH + H+ (R02855, EC 1.1.1.303). Catalysed by meso-butanediol dehydrogenase / (S,S)-butanediol dehydrogenase / diacetyl reductase: HRD70_06220.
Diacetyl => (S)-Acetoin. Diacetyl + NADH + H+ <=> (S)-Acetoin + NAD+ (R09078, EC 1.1.1.304). Catalysed by meso-butanediol dehydrogenase / (S,S)-butanediol dehydrogenase / diacetyl reductase: HRD70_06220.
(S)-Acetoin <=> (S,S)-Butane-2,3-diol. (S,S)-Butane-2,3-diol + NAD+ <=> (S)-Acetoin + NADH + H+ (R03707, EC 1.1.1.76). Catalysed by meso-butanediol dehydrogenase / (S,S)-butanediol dehydrogenase / diacetyl reductase: HRD70_06220.
Pyruvate => Acetyl-CoA. 2 Reduced ferredoxin + Acetyl-CoA + CO2 + 2 H+ <=> 2 Oxidized ferredoxin + Pyruvate + CoA (R01196, EC 1.2.7.1). Catalysed by pyruvate-ferredoxin/flavodoxin oxidoreductase: nifJ (HRD70_15140).
Butanal => Butanoyl-CoA. Butanal + CoA + NAD+ <=> Butanoyl-CoA + NADH + H+ (R01172, EC 1.2.1.10). Catalysed by acetaldehyde dehydrogenase / alcohol dehydrogenase: adhE (HRD70_16035).
Crotonoyl-CoA => Butanoyl-CoA. Butanoyl-CoA + NAD+ <=> Crotonoyl-CoA + NADH + H+ (R01171, EC 1.3.1.44). Catalysed by enoyl-[acyl-carrier protein] reductase / trans-2-enoyl-CoA reductase (NAD+): HRD70_04310.
Butanoyl-CoA <=> Butanoic acid. Butanoyl-CoA + Acetate <=> Butanoic acid + Acetyl-CoA (R01179, EC 2.8.3.8). Catalysed by acetate CoA/acetoacetate CoA-transferase alpha subunit: atoD; acetate CoA/acetoacetate CoA-transferase beta subunit: HRD70_02605.
Crotonoyl-CoA <=> (S)-3-Hydroxybutanoyl-CoA. (S)-3-Hydroxybutanoyl-CoA <=> Crotonoyl-CoA + H2O (R03026, EC 4.2.1.17). Catalysed by 3-hydroxyacyl-CoA dehydrogenase / enoyl-CoA hydratase / 3-hydroxybutyryl-CoA epimerase: fadJ (HRD70_11320); 3-hydroxyacyl-CoA dehydrogenase / enoyl-CoA hydratase / 3-hydroxybutyryl-CoA epimerase / enoyl-CoA isomerase: fadB (HRD70_05905).
(S)-3-Hydroxybutanoyl-CoA <=> Acetoacetyl-CoA. (S)-3-Hydroxybutanoyl-CoA + NAD+ <=> Acetoacetyl-CoA + NADH + H+ (R01975, EC 1.1.1.35). Catalysed by 3-hydroxyacyl-CoA dehydrogenase / enoyl-CoA hydratase / 3-hydroxybutyryl-CoA epimerase: fadJ; 3-hydroxyacyl-CoA dehydrogenase / enoyl-CoA hydratase / 3-hydroxybutyryl-CoA epimerase / enoyl-CoA isomerase: fadB.
(S)-3-Hydroxybutanoyl-CoA <=> (R)-3-Hydroxybutanoyl-CoA (R03276, EC 5.1.2.3). Catalysed by 3-hydroxyacyl-CoA dehydrogenase / enoyl-CoA hydratase / 3-hydroxybutyryl-CoA epimerase: fadJ; 3-hydroxyacyl-CoA dehydrogenase / enoyl-CoA hydratase / 3-hydroxybutyryl-CoA epimerase / enoyl-CoA isomerase: fadB.
meso-2,3-Butanediol <=> (R)-Acetoin. meso-2,3-Butanediol + NAD+ <=> (R)-Acetoin + NADH + H+ (R10505, EC 1.1.1.-). Catalysed by meso-butanediol dehydrogenase / (S,S)-butanediol dehydrogenase / diacetyl reductase: HRD70_06220.
